# C5-Branched dibasic acid metabolism - Quillaja saponaria (soapbark tree)
KEGG pathway qsa00660
Organism: Quillaja saponaria (soapbark tree) (Eukaryotes > Plants > Eudicots > Quillaja family)
Genes are placed on KEGG's reference pathway by orthology. The organism may not use every step.
Class: Metabolism > Carbohydrate metabolism

Isoleucine biosynthesis, pyruvate => 2-oxobutanoate (module M00535, partly present)
Step 1: Pyruvate => (R)-2-Methylmalate. Reaction R07399. No gene is listed for this step.
Step 2: (R)-2-Methylmalate <=> 2-Methylmaleate. (R)-2-Methylmalate <=> 2-Methylmaleate + H2O (R03896, EC 4.2.1.35). Catalysed by 3-isopropylmalate/(R)-2-methylmalate dehydratase large subunit: O6P43_005917, O6P43_005919; 3-isopropylmalate/(R)-2-methylmalate dehydratase small subunit: O6P43_034080, O6P43_024361.
Step 3: 2-Methylmaleate <=> D-erythro-3-Methylmalate. 2-Methylmaleate + H2O <=> D-erythro-3-Methylmalate (R03898, EC 4.2.1.35). Catalysed by 3-isopropylmalate/(R)-2-methylmalate dehydratase large subunit: O6P43_005917, O6P43_005919; 3-isopropylmalate/(R)-2-methylmalate dehydratase small subunit: O6P43_034080, O6P43_024361.
Step 4: D-erythro-3-Methylmalate <=> 2-Oxobutanoate. 2-Oxobutanoate + CO2 + NADH + H+ <=> D-erythro-3-Methylmalate + NAD+ (R00994, EC 1.1.1.85). Catalysed by 3-isopropylmalate dehydrogenase: O6P43_017974, O6P43_027927.

Further reactions
- Pyruvate => (S)-2-Acetolactate. (S)-2-Acetolactate + CO2 <=> 2 Pyruvate (R00226, EC 2.2.1.6). Catalysed by acetolactate synthase I/II/III large subunit: O6P43_011826, O6P43_030719, O6P43_022539; acetolactate synthase I/III small subunit: O6P43_000010.
